Folate transport and metabolism - Fibrobacter succinogenes
KEGG pathway fsc04981
Organism: Fibrobacter succinogenes (Prokaryotes > Bacteria > Fibrobacterota > Fibrobacter)
Derived from the reference map by orthology, which does not show that the pathway is active here.
Only part of this genome's gene assignments is listed here.
Class: Organismal Systems > Digestive system

## Genes
* folA (FSU_0413): dihydrofolate reductase [K00287; EC 1.5.1.3]
* metH (FSU_1627): 5-methyltetrahydrofolate--homocysteine methyltransferase [K00548; EC 2.1.1.13]
* thyA (FSU_3079): thymidylate synthase [K00560; EC 2.1.1.45]
* glyA (FSU_3049): glycine hydroxymethyltransferase [K00600; EC 2.1.2.1]
* FSU_0909: 5-formyltetrahydrofolate cyclo-ligase [K01934; EC 6.3.3.2]
